A0A8I6G2R9
Organism: Rattus norvegicus (translated from human by orthology)
Identifier: A0A8I6G2R9

Regulation collected from pathway and interaction resources:
- Arid3a acts on A0A8I6G2R9 [SPIKE; PMID 12193717]
- Foxp3 regulates transcription of A0A8I6G2R9 [HTRIdb; PMID 20554955]
- Transcription factors without a cited paper, each regulates transcription of A0A8I6G2R9: Arid3a [TFe, DoRothEA confidence A]